Organism: Mus musculus (translated from human by orthology)
Evidence: text mining, prediction, high-throughput screens or automatic expansion of pathway diagrams; not curated as such by hand

Text-mined or predicted regulation:
- Transcription factors without a cited paper, each regulates transcription of [this gene product]: Ctcf, Ets1, Fos, Gata2, Hnf4a, Runx1, Stat1, Tfap2c [PAZAR, DoRothEA confidence D]; Nfkb1, Tcf12, Yy1 [ENCODE-proximal]

Target: Tyw3
Identifier: Q8BSA9
Protein name: tRNA wybutosine-synthesizing protein 3 homolog